Rhodobacter sphaeroides 2.4.1: enzymatic reactions outside pathways, EC 4.6

Source: GCF_000012905Cyc

Reactions:
- a ribonucleic acid + H2O => an [RNA]-3'-ribonucleoside-3'-phosphate + a 5'-hydroxy-ribonucleotide-3'-[RNA] + H+ (EC 4.6.1.19; 3.1.27.5-RXN)
   enzyme: Ribonuclease T2, encoded by RSP_0715
- a ribonucleic acid => an [RNA]-3'-ribonucleoside-2',3'-cyclophosphate + a 5'-hydroxy-ribonucleotide-3'-[RNA] (EC 4.6.1.22; RXN-19924)
   enzyme: Ribonuclease T2, encoded by RSP_0715
